# Cell wall organisation > cellulose > cellulose synthase complex (CSC) > CSC components

Organism: Oryza brachyantha
Source: MapMan bin assignment (PLAZA 5.0)

Cell wall organisation > cellulose > cellulose synthase complex (CSC) > CSC components > cellulose synthase (CesA) (9):
LOC102707869, LOC102711123, LOC102711919, LOC102712494, LOC102719221, OB03G45190, OB03G47300, OB07G15230, OB09G17310

Cell wall organisation > cellulose > cellulose synthase complex (CSC) > CSC components > class-A endo-1,4-beta-glucanase (KOR) (3):
LOC102708782, LOC102718064, OB04G24640

Identifier: 21.1.1.1
Parent bin: Cell wall organisation > cellulose > cellulose synthase complex (CSC)
Child terms with annotated genes: Cell wall organisation > cellulose > cellulose synthase complex (CSC) > CSC components > cellulose synthase (CesA) (9); Cell wall organisation > cellulose > cellulose synthase complex (CSC) > CSC components > class-A endo-1,4-beta-glucanase (KOR) (3)
